Pathway: Glycerolipid metabolism - Paenibacillus peoriae
KEGG pathway ppeo00561
Organism: Paenibacillus peoriae (Prokaryotes > Bacteria > Bacilli > Paenibacillus)
Genes are placed on KEGG's reference pathway by orthology. The organism may not use every step.
Class: Metabolism > Lipid metabolism

## Reactions
- 1-Acyl-sn-glycerol 3-phosphate => Phosphatidate. Phosphatidate + CoA <=> 1-Acyl-sn-glycerol 3-phosphate + Acyl-CoA (R02241, EC 2.3.1.51). Catalysed by 1-acyl-sn-glycerol-3-phosphate acyltransferase: ABE82_15145.
- Glycerol => sn-Glycerol 3-phosphate. ATP + Glycerol <=> ADP + sn-Glycerol 3-phosphate (R00847, EC 2.7.1.30). Catalysed by glycerol kinase: glpK (ABE82_24250), glpK (ABE82_19530), ABE82_16310.
- Acyl phosphate + sn-Glycerol 3-phosphate => 1-Acyl-sn-glycerol 3-phosphate. Acyl phosphate + sn-Glycerol 3-phosphate <=> 1-Acyl-sn-glycerol 3-phosphate + Orthophosphate (R12241, EC 2.3.1.275). Catalysed by acyl phosphate:glycerol-3-phosphate acyltransferase: ABE82_15130.
- 1,2-Diacyl-sn-glycerol => Phosphatidate. ATP + 1,2-Diacyl-sn-glycerol <=> ADP + Phosphatidate (R02240, EC 2.7.1.107). Catalysed by diacylglycerol kinase (ATP): ABE82_04195, ABE82_25335.
- 1,2-Diacyl-sn-glycerol => 3-D-Glucosyl-1,2-diacylglycerol. UDP-glucose + 1,2-Diacyl-sn-glycerol <=> UDP + 3-D-Glucosyl-1,2-diacylglycerol (R02689, EC 2.4.1.315). Catalysed by processive 1,2-diacylglycerol beta-glucosyltransferase: ABE82_02830, ABE82_07155, ABE82_22085.
- 3-D-Glucosyl-1,2-diacylglycerol => Diglucosyldiacylglycerol. 3-D-Glucosyl-1,2-diacylglycerol + UDP-glucose <=> Diglucosyldiacylglycerol + UDP (R04377, EC 2.4.1.315). Catalysed by processive 1,2-diacylglycerol beta-glucosyltransferase: ABE82_02830, ABE82_07155, ABE82_22085.
- Diglucosyldiacylglycerol => Glycerophosphoglycoglycerolipid. Phosphatidylglycerol + Diglucosyldiacylglycerol <=> 1,2-Diacyl-sn-glycerol + Glycerophosphoglycoglycerolipid (R05081, EC 2.7.8.20). Catalysed by lipoteichoic acid synthase: ABE82_08935.
- Digalactosyl-diacylglycerol => 1,2-Diacyl-3-beta-D-galactosyl-sn-glycerol. Digalactosyl-diacylglycerol + H2O <=> 1,2-Diacyl-3-beta-D-galactosyl-sn-glycerol + D-Galactose (R04470, EC 3.2.1.22). Catalysed by alpha-galactosidase: ABE82_05000; alpha-galactosidase: ABE82_02755, ABE82_03640, ABE82_11720, ABE82_12245.
- alpha-Kojibiosyldiacylglycerol => Glycerophosphoglycoglycerolipid. Phosphatidylglycerol + alpha-Kojibiosyldiacylglycerol <=> 1,2-Diacyl-sn-glycerol + Glycerophosphoglycoglycerolipid (R10849, EC 2.7.8.20). Catalysed by lipoteichoic acid synthase: ABE82_08935.
- Glycerol <=> Glycerone. Glycerol + NAD+ <=> Glycerone + NADH + H+ (R01034, EC 1.1.1.6). Catalysed by glycerol dehydrogenase: ABE82_16455, ABE82_13525, gldA (ABE82_18630).
- Glycerone => Glycerone phosphate. ATP + Glycerone <=> ADP + Glycerone phosphate (R01011, EC 2.7.1.29). Catalysed by triose/dihydroxyacetone kinase / FAD-AMP lyase (cyclizing): ABE82_18625.
- D-Glyceraldehyde <=> D-Glycerate. D-Glyceraldehyde + NAD+ + H2O <=> D-Glycerate + NADH + H+ (R01752, EC 1.2.1.3). Catalysed by aldehyde dehydrogenase (NAD+): ABE82_00400.
- D-Glycerate => 2-Phospho-D-glycerate. D-Glycerate + ATP <=> 2-Phospho-D-glycerate + ADP (R08572, EC 2.7.1.165). Catalysed by glycerate 2-kinase: ABE82_25385.
- Glycerol <=> D-Glyceraldehyde. Glycerol + NADP+ <=> D-Glyceraldehyde + NADPH + H+ (R01041, EC 1.1.1.2). Catalysed by alcohol dehydrogenase (NADP+): ABE82_04315.
- Acyl-[acyl-carrier protein] => Acyl phosphate. Acyl-[acyl-carrier protein] + Orthophosphate <=> Acyl phosphate + Acyl-carrier protein (R12240, EC 2.3.1.274). Catalysed by phosphate acyltransferase: ABE82_09835.
